Organism: Hordeum vulgare
Source: MapMan bin assignment (PLAZA 5.0)

Genes assigned to this bin (2):
- Horvu_MOREX_2H01G004100
- Horvu_MOREX_3H01G042100

MapMan bin: RNA processing > RNA modification > tRNA methylation > TRM6-TRM61 tRNA adenosine-methyltransferase complex > component TRM6
Identifier: 16.5.7.1.2
Parent bin: RNA processing > RNA modification > tRNA methylation > TRM6-TRM61 tRNA adenosine-methyltransferase complex
